Organism: Paraphoma chrysanthemicola. Proteins placed by automatic annotation (unreviewed entries).

Sub-pathway: L-leucine from 3-methyl-2-oxobutanoate
Step 2 of 4: 3-isopropylmalate dehydratase (EC 4.2.1.33). Genes: FB567DRAFT_539016 (A0A8K0QTX0)
  (2R,3S)-3-isopropylmalate = (2S)-2-isopropylmalate [RHEA:32287]
Step 3 of 4: 3-isopropylmalate dehydrogenase (EC 1.1.1.85). Genes: FB567DRAFT_538608 (A0A8K0QUW9), FB567DRAFT_524275 (A0A8K0R997)
  (2R,3S)-3-isopropylmalate + NAD(+) = 4-methyl-2-oxopentanoate + CO2 + NADH [RHEA:32271]

Pathway: L-leucine biosynthesis (amino-acid biosynthesis) in Paraphoma chrysanthemicola.
